# A0A0B4J329
Organism: Zea mays

Ligands in cell-cell communication lists:
1. A0A3L6DV89: listed by PlantPhoneDB; from orthologs
2. A0A3L6EKU3: listed by PlantPhoneDB; from orthologs
3. A0A3L6FFX6: listed by PlantPhoneDB; from orthologs
4. B4FBF2: listed by PlantPhoneDB; from orthologs
5. C0P789: listed by PlantPhoneDB; from orthologs
6. LOC100273350: listed by PlantPhoneDB; from orthologs
7. lac4: listed by PlantPhoneDB; from orthologs